A KEGG organism pathway
Organism: Chromobacterium phragmitis IIBBL 274-1 (Prokaryotes > Bacteria > Betaproteobacteria > Chromobacterium)
Projected from a reference pathway through KEGG orthologs, so not all of it need apply to this organism.

Reactions:
- Cholesterol => Cholest-4-en-3-one. Cholesterol + Oxygen <=> Cholest-4-en-3-one + Hydrogen peroxide (R01459, EC 1.1.3.6). Catalysed by cholesterol oxidase: DK843_01095.
- 3-[(3aS,4S,5R,7aS)-5-Hydroxy-7a-methyl-1-oxooctahydro-1H-inden-4-yl]-3-oxopropanoyl-CoA => Acetyl-CoA + (3aS,4S,5R,7aS)-5-Hydroxy-7a-methyl-1-oxooctahydro-1H-indene-4-carboxyl-CoA. 3-[(3aS,4S,5R,7aS)-5-Hydroxy-7a-methyl-1-oxooctahydro-1H-inden-4-yl]-3-oxopropanoyl-CoA + CoA <=> (3aS,4S,5R,7aS)-5-Hydroxy-7a-methyl-1-oxooctahydro-1H-indene-4-carboxyl-CoA + Acetyl-CoA (R13479, EC 2.3.1.16). Catalysed by acetyl-CoA acyltransferase: DK843_03495.
- 9-Carboxy-6-methyl-3,7-dioxononanoyl-CoA => Acetyl-CoA + 7-Carboxy-4-methyl-5-oxoheptanoyl-CoA. 9-Carboxy-6-methyl-3,7-dioxononanoyl-CoA + CoA <=> 7-Carboxy-4-methyl-5-oxoheptanoyl-CoA + Acetyl-CoA (R13483, EC 2.3.1.16). Catalysed by acetyl-CoA acyltransferase: DK843_03495.
- 3,24-Dioxocholest-4-en-26-oyl-CoA => Propanoyl-CoA + 3-Oxochol-4-en-24-oyl-CoA. 3,24-Dioxocholest-4-en-26-oyl-CoA + CoA <=> 3-Oxochol-4-en-24-oyl-CoA + Propanoyl-CoA (R13467, EC 2.3.1.16). Catalysed by acetyl-CoA acyltransferase: DK843_03495.
- 3,22-Dioxochol-4-en-24-oyl-CoA => Acetyl-CoA + 3-Oxopregnene-20-carboxyl-CoA. 3,22-Dioxochol-4-en-24-oyl-CoA + CoA <=> 3-Oxopregnene-20-carboxyl-CoA + Acetyl-CoA (R13471, EC 2.3.1.16). Catalysed by acetyl-CoA acyltransferase: DK843_03495.

Name of this pathway: Steroid degradation - Chromobacterium phragmitis IIBBL 274-1
KEGG pathway chrb00984
Class: Metabolism > Xenobiotics biodegradation and metabolism
